D-xylose degradation in Stachybotrys chlorohalonatus IBT 40285

Class: Carbohydrate metabolism. Proteins placed by automatic annotation (unreviewed entries).

Other members. Genes: S40285_04352 (A0A084QNR8)
